Pentose phosphate pathway in Symbiodinium necroappetens

Class: Carbohydrate degradation. Proteins placed by automatic annotation (unreviewed entries).

Sub-pathway: D-ribose 5-phosphate from D-ribulose 5-phosphate (non-oxidative stage)
Step 1 of 1: ribose-5-phosphate isomerase (EC 5.3.1.6). Genes: RPI3 (SNEC2469_LOCUS30444, A0A813BFA8)
  aldehydo-D-ribose 5-phosphate = D-ribulose 5-phosphate [RHEA:14657]

Sub-pathway: D-glyceraldehyde 3-phosphate and beta-D-fructose 6-phosphate from D-ribose 5-phosphate and D-xylulose 5-phosphate (non-oxidative stage)
Step 2 of 3: transaldolase (EC 2.2.1.2). Genes: tal1 (SNEC2469_LOCUS18865, A0A812W9M8)
  D-sedoheptulose 7-phosphate + D-glyceraldehyde 3-phosphate = D-erythrose 4-phosphate + beta-D-fructose 6-phosphate [RHEA:17053]

Sub-pathway: D-ribulose 5-phosphate from D-glucose 6-phosphate (oxidative stage)
Step 3 of 3: phosphogluconate dehydrogenase (NADP(+)-dependent, decarboxylating) (EC 1.1.1.44). Genes: gndA (SNEC2469_LOCUS1422, A0A812JCT8)
  6-phospho-D-gluconate + NADP(+) = D-ribulose 5-phosphate + CO2 + NADPH [RHEA:10116]

Not placed at a step:
Other members. Genes: tal (SNEC2469_LOCUS16978, A0A812UMM1), lcfA (SNEC2469_LOCUS20612, A0A812X223)
